# Caprolactam degradation - Arcobacter sp. L
KEGG pathway arc00930
Organism: Arcobacter sp. L (Prokaryotes > Bacteria > Campylobacterota > Arcobacter)
Genes are placed on KEGG's reference pathway by orthology. The organism may not use every step.
Class: Metabolism > Xenobiotics biodegradation and metabolism

Reactions:
- 5-Carboxy-2-pentenoyl-CoA => (3S)-3-Hydroxyadipyl-CoA. 5-Carboxy-2-pentenoyl-CoA + H2O <=> (3S)-3-Hydroxyadipyl-CoA (R06942, EC 4.2.1.17). Catalysed by 3-hydroxyacyl-CoA dehydrogenase / enoyl-CoA hydratase / 3-hydroxybutyryl-CoA epimerase: ABLL_1922.
- (3S)-3-Hydroxyadipyl-CoA => 3-Oxoadipyl-CoA. (3S)-3-Hydroxyadipyl-CoA + NAD+ <=> 3-Oxoadipyl-CoA + NADH + H+ (R06941, EC 1.1.1.35). Catalysed by 3-hydroxyacyl-CoA dehydrogenase / enoyl-CoA hydratase / 3-hydroxybutyryl-CoA epimerase: ABLL_1922.
